# Glycerolipid metabolism - Mycobacterium kiyosense
KEGG pathway mky00561
Organism: Mycobacterium kiyosense (Prokaryotes > Bacteria > Actinomycetota > Mycobacterium)
Genes are placed on KEGG's reference pathway by orthology. The organism may not use every step.
Only part of this genome's gene assignments is listed here.
Class: Metabolism > Lipid metabolism

Acylglycerol degradation (module M00098, complete in this genome):
1. Triacylglycerol => 1,2-Diacyl-sn-glycerol. Triacylglycerol + H2O <=> 1,2-Diacyl-sn-glycerol + Fatty acid (R02250, EC 3.1.1.3). Catalysed by triacylglycerol lipase: PE_1 (IWGMT90018_11180), PE_2 (IWGMT90018_15810).
2. 1,2-Diacyl-sn-glycerol => 1-Acylglycerol. 1,2-Diacyl-sn-glycerol + H2O <=> 1-Acylglycerol + Fatty acid (R02687, EC 3.1.1.3). Catalysed by triacylglycerol lipase: PE_1, PE_2.
3. 1-Acylglycerol => Glycerol. 1-Acylglycerol + H2O <=> Glycerol + Fatty acid (R01351, EC 3.1.1.23). Catalysed by acylglycerol lipase: IWGMT90018_04370.

Further reactions:
* sn-Glycerol 3-phosphate => 1-Acyl-sn-glycerol 3-phosphate. sn-Glycerol 3-phosphate + Acyl-CoA <=> 1-Acyl-sn-glycerol 3-phosphate + CoA (R00851, EC 2.3.1.15). Catalysed by glycerol-3-phosphate O-acyltransferase: plsB (IWGMT90018_20010), plsB1 (IWGMT90018_33950).
* 1-Acyl-sn-glycerol 3-phosphate => Phosphatidate. Phosphatidate + CoA <=> 1-Acyl-sn-glycerol 3-phosphate + Acyl-CoA (R02241, EC 2.3.1.51). Catalysed by 1-acyl-sn-glycerol-3-phosphate acyltransferase: IWGMT90018_25060.
* 1,2-Diacyl-sn-glycerol => Triacylglycerol. Triacylglycerol + CoA <=> 1,2-Diacyl-sn-glycerol + Acyl-CoA (R02251, EC 2.3.1.20). Catalysed by wax synthase / diacylglycerol O-acyltransferase: IWGMT90018_04830, IWGMT90018_08860, IWGMT90018_11860, tgs3 (IWGMT90018_13570), IWGMT90018_14700, IWGMT90018_19990, IWGMT90018_23490, IWGMT90018_30710, IWGMT90018_30960, IWGMT90018_31620, IWGMT90018_35460, IWGMT90018_35520, IWGMT90018_40100, IWGMT90018_46470, IWGMT90018_54830, IWGMT90018_55750, IWGMT90018_60340; diacylglycerol O-acyltransferase / trehalose O-mycolyltransferase / mycolyltransferase Ag85: fbpC (IWGMT90018_03330), fbpB_1 (IWGMT90018_21420), fbpB_2 (IWGMT90018_29420), fbpB_3 (IWGMT90018_61510).
* sn-Glycerol 3-phosphate => Glycerol. sn-Glycerol 3-phosphate + H2O <=> Glycerol + Orthophosphate (R00841, EC 3.1.3.21). Catalysed by glycerol-1-phosphatase: IWGMT90018_32120.
* Glycerol => sn-Glycerol 3-phosphate. ATP + Glycerol <=> ADP + sn-Glycerol 3-phosphate (R00847, EC 2.7.1.30). Catalysed by glycerol kinase: glpK (IWGMT90018_59370).
* 1,2-Diacyl-sn-glycerol => Phosphatidate. ATP + 1,2-Diacyl-sn-glycerol <=> ADP + Phosphatidate (R02240, EC 2.7.1.107). Catalysed by diacylglycerol kinase (ATP): IWGMT90018_24050.
* D-Glyceraldehyde <=> D-Glycerate. D-Glyceraldehyde + NAD+ + H2O <=> D-Glycerate + NADH + H+ (R01752, EC 1.2.1.3). Catalysed by aldehyde dehydrogenase (NAD+): IWGMT90018_03720, IWGMT90018_04910, IWGMT90018_15920, IWGMT90018_41180, IWGMT90018_45320, IWGMT90018_45360, IWGMT90018_47090, IWGMT90018_48670, aldA (IWGMT90018_49400), IWGMT90018_54010, IWGMT90018_56050.
* D-Glycerate => 2-Phospho-D-glycerate. D-Glycerate + ATP <=> 2-Phospho-D-glycerate + ADP (R08572, EC 2.7.1.165). Catalysed by glycerate 2-kinase: IWGMT90018_24810.
* Glycerol <=> D-Glyceraldehyde. Glycerol + NADP+ <=> D-Glyceraldehyde + NADPH + H+ (R01041, EC 1.1.1.2). Catalysed by alcohol dehydrogenase (NADP+): adhC (IWGMT90018_17680).

Modules complete in this genome:
* Acylglycerol degradation (M00098)
